Pathway: Porphyrin metabolism - Methylococcus sp. EFPC2
KEGG pathway meef00860
Organism: Methylococcus sp. EFPC2 (Prokaryotes > Bacteria > other Gammaproteobacteria > Methylococcus)
Genes are placed on KEGG's reference pathway by orthology. The organism may not use every step.
Only part of this genome's gene assignments is listed here.
Class: Metabolism > Metabolism of cofactors and vitamins

Heme biosynthesis, plants and bacteria, glutamate => heme (module M00121, complete in this genome):
1. L-Glutamate => L-Glutamyl-tRNA(Glu). tRNA(Glu) + L-Glutamate + ATP <=> L-Glutamyl-tRNA(Glu) + Diphosphate + AMP (R05578, EC 6.1.1.17). Catalysed by glutamyl-tRNA synthetase: gltX (JWZ97_08665).
2. L-Glutamyl-tRNA(Glu) => (S)-4-Amino-5-oxopentanoate. Reaction R04109.
3. (S)-4-Amino-5-oxopentanoate => 5-Aminolevulinate. 5-Aminolevulinate <=> (S)-4-Amino-5-oxopentanoate (R02272, EC 5.4.3.8). Catalysed by glutamate-1-semialdehyde 2,1-aminomutase: hemL (JWZ97_14785).
4. 5-Aminolevulinate => Porphobilinogen. 2 5-Aminolevulinate <=> Porphobilinogen + 2 H2O (R00036, EC 4.2.1.24). Catalysed by porphobilinogen synthase: hemB (JWZ97_13730).
5. Porphobilinogen => Hydroxymethylbilane. 4 Porphobilinogen + H2O <=> Hydroxymethylbilane + 4 Ammonia (R00084, EC 2.5.1.61). Catalysed by hydroxymethylbilane synthase: hemC (JWZ97_14265).
6. Hydroxymethylbilane => Uroporphyrinogen III. Reaction R03165.
7. Uroporphyrinogen III => Coproporphyrinogen III. Uroporphyrinogen III <=> Coproporphyrinogen III + 4 CO2 (R03197, EC 4.1.1.37). Catalysed by uroporphyrinogen decarboxylase: hemE (JWZ97_13270).
8. Coproporphyrinogen III => Protoporphyrinogen IX. Coproporphyrinogen III + Oxygen <=> Protoporphyrinogen IX + 2 CO2 + 2 H2O (R03220, EC 1.3.3.3). Catalysed by coproporphyrinogen III oxidase: hemF (JWZ97_13720).
9. Protoporphyrinogen IX => Protoporphyrin. Protoporphyrinogen IX + 3 Acceptor <=> Protoporphyrin + 3 Reduced acceptor (R12605, EC 1.3.99.-). Catalysed by protoporphyrinogen IX oxidase: hemJ (JWZ97_03860).
10. Protoporphyrin => Heme. Protoporphyrin + Fe2+ <=> Heme + 2 H+ (R00310, EC 4.98.1.1). Catalysed by protoporphyrin/coproporphyrin ferrochelatase: hemH (JWZ97_09930).

Cobalamin biosynthesis, cobyrinate a,c-diamide => cobalamin (module M00122, complete in this genome):
1. Cob(II)yrinate a,c diamide => Adenosyl cobyrinate a,c diamide. 2 ATP + 2 Cob(II)yrinate a,c diamide + [Reduced NADPH---hemoprotein reductase] <=> 2 Triphosphate + 2 Adenosyl cobyrinate a,c diamide + [Oxidized NADPH---hemoprotein reductase] (R12184, EC 2.5.1.17). Catalysed by cob(I)alamin adenosyltransferase: cobO (JWZ97_07660).
2. Adenosyl cobyrinate a,c diamide => Adenosyl cobyrinate hexaamide. Reaction R05225.
3. Adenosyl cobyrinate hexaamide => Adenosyl cobinamide. Reaction R07302.
4. Adenosyl cobinamide => Adenosyl cobinamide phosphate. Adenosyl cobinamide + ATP <=> Adenosyl cobinamide phosphate + ADP (R05221, EC 2.7.1.156). Catalysed by adenosylcobinamide kinase / adenosylcobinamide-phosphate guanylyltransferase: cobU (JWZ97_03495). Alternatively: Adenosyl cobinamide + GTP <=> Adenosyl cobinamide phosphate + GDP (R06558, EC 2.7.1.156). Catalysed by adenosylcobinamide kinase / adenosylcobinamide-phosphate guanylyltransferase: cobU.
5. Adenosyl cobinamide phosphate => Adenosine-GDP-cobinamide. Adenosyl cobinamide phosphate + GTP <=> Adenosine-GDP-cobinamide + Diphosphate (R05222, EC 2.7.7.62). Catalysed by adenosylcobinamide kinase / adenosylcobinamide-phosphate guanylyltransferase: cobU.
6. New starting compound: Dimethylbenzimidazole => N1-(5-Phospho-alpha-D-ribosyl)-5,6-dimethylbenzimidazole. Nicotinate D-ribonucleotide + Dimethylbenzimidazole <=> Nicotinate + N1-(5-Phospho-alpha-D-ribosyl)-5,6-dimethylbenzimidazole + H+ (R04148, EC 2.4.2.21). Catalysed by nicotinate-nucleotide--dimethylbenzimidazole phosphoribosyltransferase: cobT (JWZ97_03500).
7. N1-(5-Phospho-alpha-D-ribosyl)-5,6-dimethylbenzimidazole => alpha-Ribazole. Reaction R04594.
8. Adenosine-GDP-cobinamide + alpha-Ribazole => Cobamide coenzyme. Reaction R05223.

Siroheme biosynthesis, glutamyl-tRNA => siroheme (module M00846, partly present):
1. L-Glutamyl-tRNA(Glu) => (S)-4-Amino-5-oxopentanoate. Reaction R04109.
2. (S)-4-Amino-5-oxopentanoate => 5-Aminolevulinate. Reaction R02272 (hemL), as in step 3 of module M00121.
3. 5-Aminolevulinate => Porphobilinogen. Reaction R00036 (hemB), as in step 4 of module M00121.
4. Porphobilinogen => Hydroxymethylbilane. Reaction R00084 (hemC), as in step 5 of module M00121.
5. Hydroxymethylbilane => Uroporphyrinogen III. Reaction R03165.
6. Uroporphyrinogen III => Precorrin 2. 2 S-Adenosyl-L-methionine + Uroporphyrinogen III <=> 2 S-Adenosyl-L-homocysteine + Precorrin 2 (R03194, EC 2.1.1.107). Catalysed by uroporphyrin-III C-methyltransferase / precorrin-2 dehydrogenase / sirohydrochlorin ferrochelatase: cobA (JWZ97_05595).
7. Precorrin 2 => Sirohydrochlorin. Precorrin 2 + NAD+ <=> Sirohydrochlorin + NADH + H+ (R03947, EC 1.3.1.76). Catalysed by uroporphyrin-III C-methyltransferase / precorrin-2 dehydrogenase / sirohydrochlorin ferrochelatase: cobA.
8. Sirohydrochlorin => Siroheme. Siroheme + 2 H+ <=> Fe2+ + Sirohydrochlorin (R02864, EC 4.99.1.4). Catalysed by uroporphyrin-III C-methyltransferase / precorrin-2 dehydrogenase / sirohydrochlorin ferrochelatase: cobA.

Further reactions:
* Coproporphyrin III => Fe-coproporphyrin III. Fe-coproporphyrin III + 2 H+ <=> Coproporphyrin III + Fe2+ (R11329, EC 4.99.1.9). Catalysed by protoporphyrin/coproporphyrin ferrochelatase: hemH.
* Cob(I)yrinate a,c diamide => Adenosyl cobyrinate a,c diamide. Cob(I)yrinate a,c diamide + ATP <=> Adenosyl cobyrinate a,c diamide + Triphosphate (R05220, EC 2.5.1.17). Catalysed by cob(I)alamin adenosyltransferase: cobO.
* Uroporphyrinogen I => Coproporphyrinogen I. Uroporphyrinogen I <=> Coproporphyrinogen I + 4 CO2 (R04972, EC 4.1.1.37). Catalysed by uroporphyrinogen decarboxylase: hemE.
* Fe2+ => Fe3+. Oxygen + 4 Fe2+ + 4 H+ <=> 4 Fe3+ + 2 H2O (R00078, EC 1.16.3.1). Catalysed by bacterioferritin: bfr (JWZ97_07310), bfr (JWZ97_19190).
* Heme O => Heme A. Heme O + H2O + 2 Acceptor <=> Heme A + 2 Reduced acceptor (R07412, EC 1.17.99.9). Catalysed by heme a synthase: JWZ97_04885.
* Cob(I)alamin => Cobamide coenzyme. ATP + Cob(I)alamin <=> Triphosphate + Cobamide coenzyme (R01492, EC 2.5.1.17). Catalysed by cob(I)alamin adenosyltransferase: cobO.
* Cobinamide => Adenosyl cobinamide. ATP + Cobinamide <=> Triphosphate + Adenosyl cobinamide (R07268, EC 2.5.1.17). Catalysed by cob(I)alamin adenosyltransferase: cobO.

Modules complete in this genome:
* Heme biosynthesis, plants and bacteria, glutamate => heme (M00121)
* Cobalamin biosynthesis, cobyrinate a,c-diamide => cobalamin (M00122)
